# Polyketide sugar unit biosynthesis - Jannaschia ovalis
KEGG pathway jov00523
Organism: Jannaschia ovalis (Prokaryotes > Bacteria > Alphaproteobacteria > Jannaschia)
Derived from the reference map by orthology, which does not show that the pathway is active here.
Only part of this genome's gene assignments is listed here.
Class: Metabolism > Metabolism of terpenoids and polyketides

dTDP-L-Rha biosynthesis, Glc-1P => dTDP-L-Rha (module M00793, complete in this genome):
1. D-Glucose 1-phosphate => dTDP-glucose. dTTP + D-Glucose 1-phosphate <=> Diphosphate + dTDP-glucose (R02328, EC 2.7.7.24). Catalysed by glucose-1-phosphate thymidylyltransferase: rfbA (P8627_09530).
2. dTDP-glucose => dTDP-4-oxo-6-deoxy-D-glucose. dTDP-glucose <=> dTDP-4-oxo-6-deoxy-D-glucose + H2O (R06513, EC 4.2.1.46). Catalysed by dTDP-glucose 4,6-dehydratase: rfbB (P8627_09540).
3. dTDP-4-oxo-6-deoxy-D-glucose <=> dTDP-4-dehydro-beta-L-rhamnose (R06514, EC 5.1.3.13). Catalysed by dTDP-4-dehydrorhamnose 3,5-epimerase: rfbC (P8627_09545).
4. dTDP-4-dehydro-beta-L-rhamnose => dTDP-L-rhamnose. dTDP-L-rhamnose + NADP+ <=> dTDP-4-dehydro-beta-L-rhamnose + NADPH + H+ (R02777, EC 1.1.1.133). Catalysed by dTDP-4-dehydrorhamnose reductase: rfbD (P8627_09535).

Modules complete in this genome:
dTDP-L-Rha biosynthesis, Glc-1P => dTDP-L-Rha (M00793)
